Cell cycle organisation > cell cycle control > cyclin-dependent regulation > cyclin-dependent protein kinase inhibitor activities
Arabidopsis thaliana, MapMan bin assignment (PLAZA 5.0)

Identifier: 13.1.1.3
Parent bin: Cell cycle organisation > cell cycle control > cyclin-dependent regulation
Child terms with annotated genes: Cell cycle organisation > cell cycle control > cyclin-dependent regulation > cyclin-dependent protein kinase inhibitor activities > inhibitor (KRP/ICK) (6); Cell cycle organisation > cell cycle control > cyclin-dependent regulation > cyclin-dependent protein kinase inhibitor activities > inhibitor (SIM) (16)

Cell cycle organisation > cell cycle control > cyclin-dependent regulation > cyclin-dependent protein kinase inhibitor activities > inhibitor (KRP/ICK) (6):
- ICK3 (Cyclin-dependent kinase inhibitor family protein)
- AT2G32710 (Cyclin-dependent kinase inhibitor family protein)
- ICK1 (Cyclin-dependent kinase inhibitor family protein)
- ICK6 (inhibitor/interactor with cyclin-dependent kinase)
- KRP6 (KIP-related protein 6)
- ICK5 (Cyclin-dependent kinase inhibitor family protein)

Cell cycle organisation > cell cycle control > cyclin-dependent regulation > cyclin-dependent protein kinase inhibitor activities > inhibitor (SIM) (16):
AT2G28870, AT5G40460, AT1G60783, AT5G02420, AT1G08035, LGO, AT2G37610, AT2G28330, AT1G07500, AT3G27630, AT1G10690, AT1G51355, AT5G02220, AT1G08180, AT3G20898, SIM
